# Naphthalene degradation - Brevundimonas staleyi
KEGG pathway bsta00626
Organism: Brevundimonas staleyi (Prokaryotes > Bacteria > Alphaproteobacteria > Brevundimonas)
Genes are placed on KEGG's reference pathway by orthology. The organism may not use every step.
Class: Metabolism > Xenobiotics biodegradation and metabolism

[Reactions]
Naphthalene => cis-1,2-Dihydronaphthalene-1,2-diol. Naphthalene + Oxygen + NADH + H+ <=> cis-1,2-Dihydronaphthalene-1,2-diol + NAD+ (R02968, EC 1.14.12.12). Catalysed by naphthalene 1,2-dioxygenase ferredoxin component: ACETK8_15075.
Salicylate => 2,5-Dihydroxybenzoate. Salicylate + NADH + Oxygen + H+ <=> 2,5-Dihydroxybenzoate + NAD+ + H2O (R07709, EC 1.14.13.172). Catalysed by naphthalene 1,2-dioxygenase ferredoxin component: ACETK8_15075; salicylate 5-hydroxylase large subunit: ACETK8_15085; salicylate 5-hydroxylase small subunit: ACETK8_15080.
Salicylate => 2,5-Dihydroxybenzoate. Salicylate + NADPH + Oxygen + H+ <=> 2,5-Dihydroxybenzoate + NADP+ + H2O (R07710, EC 1.14.13.172). Catalysed by naphthalene 1,2-dioxygenase ferredoxin component: ACETK8_15075; salicylate 5-hydroxylase large subunit: ACETK8_15085; salicylate 5-hydroxylase small subunit: ACETK8_15080.
1-Methylnaphthalene => cis-1,2-Dihydroxy-1,2-dihydro-8-methylnaphthalene. 1-Methylnaphthalene + Oxygen + NADH + H+ <=> cis-1,2-Dihydroxy-1,2-dihydro-8-methylnaphthalene + NAD+ (R06909, EC 1.14.12.12). Catalysed by naphthalene 1,2-dioxygenase ferredoxin component: ACETK8_15075.
1-Hydroxymethylnaphthalene => 1-Naphthaldehyde. 1-Hydroxymethylnaphthalene + NAD+ <=> 1-Naphthaldehyde + NADH + H+ (R06917, EC 1.1.1.1). Catalysed by S-(hydroxymethyl)glutathione dehydrogenase / alcohol dehydrogenase: ACETK8_18030.
(2-Naphthyl)methanol => 2-Naphthaldehyde. (2-Naphthyl)methanol + NAD+ <=> 2-Naphthaldehyde + NADH + H+ (R06927, EC 1.1.1.1). Catalysed by S-(hydroxymethyl)glutathione dehydrogenase / alcohol dehydrogenase: ACETK8_18030.
(2-Naphthyl)methanol => cis-1,2-Dihydroxy-1,2-dihydro-7-hydroxymethylnaphthalene. (2-Naphthyl)methanol + Oxygen + NADH + H+ <=> cis-1,2-Dihydroxy-1,2-dihydro-7-hydroxymethylnaphthalene + NAD+ (R06930, EC 1.14.12.12). Catalysed by naphthalene 1,2-dioxygenase ferredoxin component: ACETK8_15075.
2-Methylnaphthalene => cis-1,2-Dihydroxy-1,2-dihydro-7-methylnaphthalene. 2-Methylnaphthalene + Oxygen + NADH + H+ <=> cis-1,2-Dihydroxy-1,2-dihydro-7-methylnaphthalene + NAD+ (R06937, EC 1.14.12.12). Catalysed by naphthalene 1,2-dioxygenase ferredoxin component: ACETK8_15075.
